One subsystem of EMBL GEMs Pseudovibrio axinellae DSM 24994, a genome-scale metabolic model of Pseudovibrio axinellae DSM 24994: 24 reactions and 20 genes.
The model file names no subsystems; reactions are grouped by the subsystem or pathway that their identifiers have in BiGG, VMH, KEGG or MetaCyc, so a group may be only a fragment of its pathway.

- Acetaldehyde [extracellular space] <-> Acetaldehyde [cytosol]. Acetaldehyde reversible transport, spontaneous (no gene).
- L-Alanine [extracellular space] + H+ [extracellular space] <-> L-Alanine [cytosol] + H+ [cytosol]. L alanine reversible transport via proton symport, encoded by WP_068002008.1.
- Benzoate [extracellular space] <-> Benzoate [cytosol]. Benzoate transport (diffusion), spontaneous (no gene).
- Choline [extracellular space] + H+ [extracellular space] <-> Choline [cytosol] + H+ [cytosol]. Choline transport via proton symport, no gene assigned.
- CO2 [extracellular space] <-> CO2 [cytosol]. CO2 transporter via diffusion, spontaneous (no gene).
- Deoxyadenosine [extracellular space] + H+ [extracellular space] -> Deoxyadenosine [cytosol] + H+ [cytosol]. Deoxyadenosine transport in via proton symport, encoded by WP_068000628.1.
- Deoxycytidine [extracellular space] + H+ [extracellular space] -> Deoxycytidine [cytosol] + H+ [cytosol]. Deoxycytidine transport in via proton symport, encoded by WP_068000628.1.
- Deoxyuridine [extracellular space] + H+ [extracellular space] -> Deoxyuridine [cytosol] + H+ [cytosol]. Deoxyuridine transport in via proton symport, encoded by WP_068000628.1.
- D-Glucose [extracellular space] + H+ [extracellular space] -> D-Glucose [cytosol] + H+ [cytosol]. D-glucose transport in via proton symport, encoded by WP_074882195.1.
- Glycine [extracellular space] + H+ [extracellular space] <-> Glycine [cytosol] + H+ [cytosol]. Glycine reversible transport via proton symport, encoded by WP_068002008.1.
- H2O [extracellular space] <-> H2O [cytosol]. H2O transport via diffusion, spontaneous (no gene).
- Hydrogen sulfide [extracellular space] <-> Hydrogen sulfide [cytosol]. H2St, spontaneous (no gene).
- H+ [extracellular space] + Indole [extracellular space] <-> H+ [cytosol] + Indole [cytosol]. Indole transport via proton symport, reversible, encoded by WP_068006917.1.
- H+ [extracellular space] + Potassium [extracellular space] -> H+ [cytosol] + Potassium [cytosol]. Potassium reversible transport  via proton symport, encoded by WP_068001831.1 or WP_068010626.1 or WP_082825548.1.
- H+ [extracellular space] + Lactose [extracellular space] <-> H+ [cytosol] + Lactose [cytosol]. Lactose transport via proton symport, no gene assigned.
- Sodium [cytosol] + H+ [extracellular space] -> H+ [cytosol] + Sodium [extracellular space]. Sodium proton antiporter  HNA is 11, encoded by WP_068003010.1 or WP_068003015.1 or WP_068003018.1 or WP_068003022.1 or WP_068003025.1 or WP_068003028.1 or WP_068006120.1 or WP_068009988.1 or WP_068010018.1.
- Ammonium [extracellular space] <-> Ammonium [cytosol]. Ammonia reversible transport, encoded by WP_068001357.1 (can also be spontaneous).
- Nitric oxide [extracellular space] <-> Nitric oxide [cytosol]. NO transport (diffusion), no gene assigned.
- O2 [extracellular space] <-> O2 [cytosol]. O2 transport  diffusion, spontaneous (no gene).
- H+ [extracellular space] + Phosphate [extracellular space] <-> H+ [cytosol] + Phosphate [cytosol]. Phosphate reversible transport via symport, encoded by WP_068002584.1 or WP_068007774.1.
- Sodium [extracellular space] + (R)-Pantothenate [extracellular space] <-> Sodium [cytosol] + (R)-Pantothenate [cytosol]. Pantothenate sodium symporter, no gene assigned.
- Pyridoxine [extracellular space] <-> Pyridoxine [cytosol]. Pyridoxine transport via diffusion, no gene assigned.
- Spermidine [cytosol] + H+ [extracellular space] -> H+ [cytosol] + Spermidine [extracellular space]. Spermidine transport out via proton antiport, encoded by WP_068010802.1.
- H+ [extracellular space] + Uridine [extracellular space] -> H+ [cytosol] + Uridine [cytosol]. Uridine transport in via proton symport, encoded by WP_068000628.1.

Subsystem: Transport, extracellular